Fatty acid beta-oxidation in Pseudescherichia vulneris NBRC 102420

Class: Lipid metabolism. Proteins placed by automatic annotation (unreviewed entries).

Member: enoyl-CoA hydratase (EC 4.2.1.17); 3-hydroxyacyl-CoA dehydrogenase (EC 1.1.1.35); 3-hydroxybutyryl-CoA epimerase (EC 5.1.2.3). Genes: fadJ (EV102420_07_00970, A0A090V1X7)
  a (3S)-3-hydroxyacyl-CoA = a (2E)-enoyl-CoA + H2O [RHEA:16105]
  a (3S)-3-hydroxyacyl-CoA + NAD(+) = a 3-oxoacyl-CoA + NADH + H(+) [RHEA:22432]
  a 4-saturated-(3S)-3-hydroxyacyl-CoA = a (3E)-enoyl-CoA + H2O [RHEA:20724]
  (3S)-3-hydroxybutanoyl-CoA = (3R)-3-hydroxybutanoyl-CoA [RHEA:21760]
Member: enoyl-CoA hydratase (EC 4.2.1.17); 3-hydroxyacyl-CoA dehydrogenase (EC 1.1.1.35); 3-hydroxybutyryl-CoA epimerase (EC 5.1.2.3); Delta(3)-Delta(2)-enoyl-CoA isomerase (EC 5.3.3.8). Genes: fadB (EV102420_39_00050, A0A090V6K6)
  a (3S)-3-hydroxyacyl-CoA = a (2E)-enoyl-CoA + H2O [RHEA:16105]
  a (3S)-3-hydroxyacyl-CoA + NAD(+) = a 3-oxoacyl-CoA + NADH + H(+) [RHEA:22432]
  a 4-saturated-(3S)-3-hydroxyacyl-CoA = a (3E)-enoyl-CoA + H2O [RHEA:20724]
  (3S)-3-hydroxybutanoyl-CoA = (3R)-3-hydroxybutanoyl-CoA [RHEA:21760]
  a (3E)-enoyl-CoA = a 4-saturated (2E)-enoyl-CoA [RHEA:45228]
  a (3Z)-enoyl-CoA = a 4-saturated (2E)-enoyl-CoA [RHEA:45900]
Member: long-chain-acyl-CoA dehydrogenase (EC 1.3.8.8); medium-chain acyl-CoA dehydrogenase (EC 1.3.8.7). Genes: fadE (EV102420_42_00100, A0A090VZ35)
  a long-chain 2,3-saturated fatty acyl-CoA + oxidized [electron-transfer flavoprotein] + H(+) = a long-chain (2E)-enoyl-CoA + reduced [electron-transfer flavoprotein] [RHEA:17721]
  a medium-chain 2,3-saturated fatty acyl-CoA + oxidized [electron-transfer flavoprotein] + H(+) = a medium-chain (2E)-enoyl-CoA + reduced [electron-transfer flavoprotein] [RHEA:14477]
Member: acetyl-CoA C-acyltransferase (EC 2.3.1.16). Genes: fadI (EV102420_07_00960, A0A090UZG8), fadA (EV102420_39_00060, A0A090VYU6)
  an acyl-CoA + acetyl-CoA = a 3-oxoacyl-CoA + CoA [RHEA:21564]
